D-Glutamine and D-glutamate metabolism in Halothece sp. PCC 7418
Subsystem of KBase model GCF_000317635.1, a genome-scale metabolic model of Halothece sp. PCC 7418. It holds 3 reactions and 3 genes.
The model file names no subsystems; reactions are grouped by the subsystem or pathway that their identifiers have in BiGG, VMH, KEGG or MetaCyc, so a group may be only a fragment of its pathway.

1. UDP-N-acetylmuramate:L-alanine ligase (ADP-forming) (rxn02286_c0), EC 6.3.2.8
   ATP + L-Alanine + UDP-MurNAc -> ADP + Phosphate + H+ + UDP-N-acetylmuramoyl-L-alanine  (cytosol)
   Genes: PCC7418_RS03620

2. UDP-N-acetylmuramoyl-L-alanine:D-glutamate ligase(ADP-forming) (rxn02008_c0), EC 6.3.2.9
   ATP + D-Glutamate + UDP-N-acetylmuramoyl-L-alanine -> ADP + Phosphate + H+ + UDP-N-acetylmuramoyl-L-alanyl-D-glutamate  (cytosol)
   Genes: PCC7418_RS09025

3. glutamate racemase (rxn00193_c0), EC 5.1.1.3
   L-Glutamate <-> D-Glutamate  (cytosol)
   Genes: PCC7418_RS16795